Organism: Fusarium mundagurra. Proteins placed by automatic annotation (unreviewed entries).

Sub-pathway: GMP from XMP (L-Gln route)
Step 1 of 1: GMP synthase (glutamine-hydrolyzing) (EC 6.3.5.2). Genes: FMUND_11717 (A0A8H5Y5W6)
  XMP + L-glutamine + ATP + H2O = GMP + L-glutamate + AMP + diphosphate + 2 H(+) [RHEA:11680]

Pathway: GMP biosynthesis (purine metabolism) in Fusarium mundagurra.
